Pathway: Citrate cycle (TCA cycle) - Saccharomycodes ludwigii
KEGG pathway slud00020
Organism: Saccharomycodes ludwigii (Eukaryotes > Fungi > Ascomycetes > Saccharomycetes)
Projected from a reference pathway through KEGG orthologs, so not all of it need apply to this organism.
Class: Metabolism > Carbohydrate metabolism

[Citrate cycle (TCA cycle, Krebs cycle) (module M00009, complete in this genome)]
(1) Acetyl-CoA + Oxaloacetate <=> Citrate. Citrate + CoA <=> Acetyl-CoA + H2O + Oxaloacetate (R00351, EC 2.3.3.1). Catalysed by citrate synthase: SCDLUD_003438.
(2) Citrate <=> Isocitrate. Citrate <=> cis-Aconitate + H2O (R01325, EC 4.2.1.3). Catalysed by aconitate hydratase: SCDLUD_001575. Then: Isocitrate <=> cis-Aconitate + H2O (R01900, EC 4.2.1.3). Catalysed by aconitate hydratase: SCDLUD_001575. Alternatively: Citrate <=> Isocitrate (R01324, EC 4.2.1.3). Catalysed by aconitate hydratase: SCDLUD_001575.
(3) Isocitrate => 2-Oxoglutarate. Isocitrate + NADP+ <=> Oxalosuccinate + NADPH + H+ (R01899, EC 1.1.1.42). Catalysed by isocitrate dehydrogenase: SCDLUD_003473, SCDLUD_004259. Then: Oxalosuccinate <=> 2-Oxoglutarate + CO2 (R00268, EC 1.1.1.42). Catalysed by isocitrate dehydrogenase: SCDLUD_003473, SCDLUD_004259. Alternatively: Isocitrate + NADP+ <=> 2-Oxoglutarate + CO2 + NADPH + H+ (R00267, EC 1.1.1.42). Catalysed by isocitrate dehydrogenase: SCDLUD_003473, SCDLUD_004259. Alternatively: Isocitrate + NAD+ <=> 2-Oxoglutarate + CO2 + NADH + H+ (R00709, EC 1.1.1.41). Catalysed by isocitrate dehydrogenase (NAD+): SCDLUD_002747, SCDLUD_003252.
(4) 2-Oxoglutarate + Enzyme N6-(lipoyl)lysine => [Dihydrolipoyllysine-residue succinyltransferase] S-succinyldihydrolipoyllysine. 2-Oxoglutarate + Thiamin diphosphate <=> 3-Carboxy-1-hydroxypropyl-ThPP + CO2 (R00621, EC 1.2.4.2). Catalysed by 2-oxoglutarate dehydrogenase E1 component: SCDLUD_002804. Then: 3-Carboxy-1-hydroxypropyl-ThPP + Enzyme N6-(lipoyl)lysine <=> [Dihydrolipoyllysine-residue succinyltransferase] S-succinyldihydrolipoyllysine + Thiamin diphosphate (R03316, EC 1.2.4.2). Catalysed by 2-oxoglutarate dehydrogenase E1 component: SCDLUD_002804. Alternatively: 2-Oxoglutarate + Enzyme N6-(lipoyl)lysine <=> [Dihydrolipoyllysine-residue succinyltransferase] S-succinyldihydrolipoyllysine + CO2 (R01700, EC 1.2.4.2). Catalysed by 2-oxoglutarate dehydrogenase E1 component: SCDLUD_002804.
(5) [Dihydrolipoyllysine-residue succinyltransferase] S-succinyldihydrolipoyllysine <=> Succinyl-CoA + Enzyme N6-(dihydrolipoyl)lysine. Succinyl-CoA + Enzyme N6-(dihydrolipoyl)lysine <=> CoA + [Dihydrolipoyllysine-residue succinyltransferase] S-succinyldihydrolipoyllysine (R02570, EC 2.3.1.61). Catalysed by 2-oxoglutarate dehydrogenase E2 component (dihydrolipoamide succinyltransferase): SCDLUD_001772.
(6) Enzyme N6-(dihydrolipoyl)lysine <=> Enzyme N6-(lipoyl)lysine. Enzyme N6-(dihydrolipoyl)lysine + NAD+ <=> Enzyme N6-(lipoyl)lysine + NADH + H+ (R07618, EC 1.8.1.4). Catalysed by dihydrolipoyl dehydrogenase: SCDLUD_000692.
(7) Succinyl-CoA <=> Succinate. GTP + Succinate + CoA <=> GDP + Orthophosphate + Succinyl-CoA (R00432, EC 6.2.1.4). Catalysed by succinyl-CoA synthetase alpha subunit: SCDLUD_003256; succinyl-CoA synthetase beta subunit: SCDLUD_004804. Alternatively: ITP + Succinate + CoA <=> IDP + Orthophosphate + Succinyl-CoA (R00727, EC 6.2.1.4). Catalysed by succinyl-CoA synthetase alpha subunit: SCDLUD_003256; succinyl-CoA synthetase beta subunit: SCDLUD_004804.
(8) Succinate <=> Fumarate. Quinone + Succinate <=> Hydroquinone + Fumarate (R02164, EC 1.3.5.1). Catalysed by succinate dehydrogenase (ubiquinone) flavoprotein subunit: SCDLUD_004773; succinate dehydrogenase (ubiquinone) iron-sulfur subunit: SCDLUD_001374; succinate dehydrogenase (ubiquinone) cytochrome b560 subunit: SCDLUD_003982; succinate dehydrogenase (ubiquinone) membrane anchor subunit: SCDLUD_000808, SCDLUD_001850.
(9) Fumarate <=> (S)-Malate. (S)-Malate <=> Fumarate + H2O (R01082, EC 4.2.1.2). Catalysed by fumarate hydratase, class II: SCDLUD_000952.
(10) (S)-Malate <=> Oxaloacetate. (S)-Malate + NAD+ <=> Oxaloacetate + NADH + H+ (R00342, EC 1.1.1.37). Catalysed by malate dehydrogenase: SCDLUD_002641, SCDLUD_003099.

[Pyruvate oxidation, pyruvate => acetyl-CoA (module M00307, complete in this genome)]
(1) Pyruvate + Thiamin diphosphate => 2-(alpha-Hydroxyethyl)thiamine diphosphate. Pyruvate + Thiamin diphosphate <=> 2-(alpha-Hydroxyethyl)thiamine diphosphate + CO2 (R00014, EC 1.2.4.1). Catalysed by pyruvate dehydrogenase E1 component subunit alpha: SCDLUD_001682; pyruvate dehydrogenase E1 component subunit beta: SCDLUD_000990.
(2) 2-(alpha-Hydroxyethyl)thiamine diphosphate + Enzyme N6-(lipoyl)lysine <=> [Dihydrolipoyllysine-residue acetyltransferase] S-acetyldihydrolipoyllysine + Thiamin diphosphate (R03270, EC 1.2.4.1). Catalysed by pyruvate dehydrogenase E1 component subunit alpha: SCDLUD_001682; pyruvate dehydrogenase E1 component subunit beta: SCDLUD_000990.
(3) [Dihydrolipoyllysine-residue acetyltransferase] S-acetyldihydrolipoyllysine <=> Acetyl-CoA + Enzyme N6-(dihydrolipoyl)lysine. Acetyl-CoA + Enzyme N6-(dihydrolipoyl)lysine <=> CoA + [Dihydrolipoyllysine-residue acetyltransferase] S-acetyldihydrolipoyllysine (R02569, EC 2.3.1.12). Catalysed by pyruvate dehydrogenase E2 component (dihydrolipoyllysine-residue acetyltransferase): SCDLUD_002816.
- Alternative to steps 1-3: Pyruvate => Acetyl-CoA. Pyruvate + CoA + NAD+ <=> Acetyl-CoA + CO2 + NADH + H+ (R00209, EC 1.2.1.104). Catalysed by pyruvate dehydrogenase E1 component subunit alpha: SCDLUD_001682; pyruvate dehydrogenase E1 component subunit beta: SCDLUD_000990; dihydrolipoyl dehydrogenase: SCDLUD_000692; pyruvate dehydrogenase E2 component (dihydrolipoyllysine-residue acetyltransferase): SCDLUD_002816.
(4) Enzyme N6-(dihydrolipoyl)lysine <=> Enzyme N6-(lipoyl)lysine. Reaction R07618 (SCDLUD_000692), as in step 6 of module M00009.

[Further reactions]
- Oxaloacetate => Phosphoenolpyruvate. ATP + Oxaloacetate <=> ADP + Phosphoenolpyruvate + CO2 (R00341, EC 4.1.1.49). Catalysed by phosphoenolpyruvate carboxykinase (ATP): SCDLUD_005310.
- Pyruvate => Oxaloacetate. ATP + Pyruvate + HCO3- <=> ADP + Orthophosphate + Oxaloacetate (R00344, EC 6.4.1.1). Catalysed by pyruvate carboxylase: SCDLUD_000986.

[Modules complete in this genome]
- Citrate cycle, first carbon oxidation, oxaloacetate => 2-oxoglutarate (M00010)
- Citrate cycle, second carbon oxidation, 2-oxoglutarate => oxaloacetate (M00011)
- Gluconeogenesis, oxaloacetate => fructose-6P (M00003)
- Citrate cycle (TCA cycle, Krebs cycle) (M00009)
- Pyruvate oxidation, pyruvate => acetyl-CoA (M00307)
